A KEGG organism pathway
Organism: Tetraodon nigroviridis (spotted green pufferfish) (Eukaryotes > Animals > Fishes > other Teleostei)
Genes are placed on KEGG's reference pathway by orthology. The organism may not use every step.
Only part of this genome's gene assignments is listed here.

[Reaction sequence 1]
(1) beta-D-Glucose 6-phosphate => D-Glucono-1,5-lactone 6-phosphate. beta-D-Glucose 6-phosphate + NADP+ <=> D-Glucono-1,5-lactone 6-phosphate + NADPH + H+ (R02736, EC 1.1.1.363, 1.1.1.49). Catalysed by glucose-6-phosphate 1-dehydrogenase: GSTEN00023666G001, GSTEN00028122G001; hexose-6-phosphate dehydrogenase: GSTEN00027502G001. Alternatively: beta-D-Glucose 6-phosphate + NAD+ <=> D-Glucono-1,5-lactone 6-phosphate + NADH + H+ (R10907, EC 1.1.1.363). Catalysed by glucose-6-phosphate 1-dehydrogenase: GSTEN00023666G001, GSTEN00028122G001.
(2) D-Glucono-1,5-lactone 6-phosphate => 6-Phospho-D-gluconate. D-Glucono-1,5-lactone 6-phosphate + H2O <=> 6-Phospho-D-gluconate (R02035, EC 3.1.1.31). Catalysed by 6-phosphogluconolactonase: GSTEN00034363G001; hexose-6-phosphate dehydrogenase: GSTEN00027502G001.
(3) 6-Phospho-D-gluconate => D-Ribulose 5-phosphate. 6-Phospho-D-gluconate + NADP+ <=> D-Ribulose 5-phosphate + CO2 + NADPH + H+ (R01528, EC 1.1.1.44). Catalysed by 6-phosphogluconate dehydrogenase: GSTEN00028241G001. Alternatively: 6-Phospho-D-gluconate + NAD+ <=> D-Ribulose 5-phosphate + CO2 + NADH + H+ (R10221, EC 1.1.1.343). Catalysed by 6-phosphogluconate dehydrogenase: GSTEN00028241G001.
(4) D-Ribulose 5-phosphate <=> D-Xylulose 5-phosphate (R01529, EC 5.1.3.1). Catalysed by ribulose-phosphate 3-epimerase: GSTEN00026045G001.
(5) From the product of step 3: D-Ribulose 5-phosphate <=> D-Ribose 5-phosphate. D-Ribose 5-phosphate <=> D-Ribulose 5-phosphate (R01056, EC 5.3.1.6). Catalysed by ribose 5-phosphate isomerase A: GSTEN00019978G001.
(6) D-Ribose 5-phosphate + D-Xylulose 5-phosphate <=> Sedoheptulose 7-phosphate + D-Glyceraldehyde 3-phosphate. Sedoheptulose 7-phosphate + D-Glyceraldehyde 3-phosphate <=> D-Ribose 5-phosphate + D-Xylulose 5-phosphate (R01641, EC 2.2.1.1). Catalysed by transketolase: GSTEN00008263G001, GSTEN00022581G001, GSTEN00027384G001.
(7) Sedoheptulose 7-phosphate + D-Glyceraldehyde 3-phosphate <=> D-Erythrose 4-phosphate + D-Fructose 6-phosphate (R08575, EC 2.2.1.2). Catalysed by transaldolase: GSTEN00018137G001.
(8) D-Erythrose 4-phosphate + D-Xylulose 5-phosphate <=> D-Fructose 6-phosphate + D-Glyceraldehyde 3-phosphate. D-Fructose 6-phosphate + D-Glyceraldehyde 3-phosphate <=> D-Erythrose 4-phosphate + D-Xylulose 5-phosphate (R01067, EC 2.2.1.1). Catalysed by transketolase: GSTEN00008263G001, GSTEN00022581G001, GSTEN00027384G001.
(9) D-Fructose 6-phosphate <=> alpha-D-Glucose 6-phosphate. alpha-D-Glucose 6-phosphate <=> D-Fructose 6-phosphate (R13199, EC 5.3.1.9). Catalysed by glucose-6-phosphate isomerase: GSTEN00019912G001, GSTEN00036911G001, GSTEN00038547G001.
(10) alpha-D-Glucose 6-phosphate <=> beta-D-Glucose 6-phosphate (R02739, EC 5.3.1.9). Catalysed by glucose-6-phosphate isomerase: GSTEN00019912G001, GSTEN00036911G001, GSTEN00038547G001.

[Further reactions]
* D-Fructose 6-phosphate => D-Fructose 1,6-bisphosphate. ATP + D-Fructose 6-phosphate <=> ADP + D-Fructose 1,6-bisphosphate (R00756, EC 2.7.1.11). Catalysed by 6-phosphofructokinase 1: GSTEN00015248G001, GSTEN00016608G001, GSTEN00027238G001, GSTEN00028145G001, GSTEN00030519G001.
* D-Fructose 1,6-bisphosphate <=> D-Glyceraldehyde 3-phosphate. D-Fructose 1,6-bisphosphate <=> Glycerone phosphate + D-Glyceraldehyde 3-phosphate (R01068, EC 4.1.2.13). Catalysed by fructose-bisphosphate aldolase, class I: GSTEN00000068G001, GSTEN00018960G001, GSTEN00026570G001, GSTEN00028308G001, GSTEN00030103G001.
* D-Ribose 5-phosphate <=> 5-Phospho-alpha-D-ribose 1-diphosphate. ATP + D-Ribose 5-phosphate <=> AMP + 5-Phospho-alpha-D-ribose 1-diphosphate (R01049, EC 2.7.6.1). Catalysed by ribose-phosphate pyrophosphokinase: GSTEN00015834G001.
* D-Fructose 1,6-bisphosphate => D-Fructose 6-phosphate. D-Fructose 1,6-bisphosphate + H2O <=> D-Fructose 6-phosphate + Orthophosphate (R00762, EC 3.1.3.11). Catalysed by fructose-1,6-bisphosphatase I: GSTEN00025164G001, GSTEN00029093G001, GSTEN00029094G001.
* alpha-D-Glucose 6-phosphate <=> beta-D-Fructose 6-phosphate (R02740, EC 5.3.1.9). Catalysed by glucose-6-phosphate isomerase: GSTEN00019912G001, GSTEN00036911G001, GSTEN00038547G001.
* D-Gluconic acid => 6-Phospho-D-gluconate. ATP + D-Gluconic acid <=> ADP + 6-Phospho-D-gluconate (R01737, EC 2.7.1.12). Catalysed by gluconokinase: GSTEN00011359G001.
* D-Glycerate => 2-Phospho-D-glycerate. D-Glycerate + ATP <=> 2-Phospho-D-glycerate + ADP (R08572, EC 2.7.1.165). Catalysed by glycerate 2-kinase: GSTEN00027533G001.
* D-Glucono-1,5-lactone => D-Gluconic acid. D-Glucono-1,5-lactone + H2O <=> D-Gluconic acid (R01519, EC 3.1.1.17). Catalysed by gluconolactonase: GSTEN00020069G001.
* D-Ribose <=> D-Ribose 5-phosphate. ATP + D-Ribose <=> ADP + D-Ribose 5-phosphate (R01051, EC 2.7.1.15). Catalysed by ribokinase: GSTEN00034745G001.
* alpha-D-Ribose 1-phosphate <=> D-Ribose 5-phosphate (R01057, EC 5.4.2.2, 5.4.2.7). Catalysed by phosphoglucomutase: GSTEN00015017G001, GSTEN00033591G001; phosphoglucomutase / phosphopentomutase: GSTEN00010303G001.
* Sedoheptulose => Sedoheptulose 7-phosphate. ATP + Sedoheptulose <=> ADP + Sedoheptulose 7-phosphate (R01844, EC 2.7.1.14). Catalysed by sedoheptulokinase: GSTEN00016235G001.
* 2-Deoxy-D-ribose 1-phosphate <=> 2-Deoxy-D-ribose 5-phosphate (R02749, EC 5.4.2.7). Catalysed by phosphoglucomutase / phosphopentomutase: GSTEN00010303G001.
* 2-Deoxy-D-ribose 5-phosphate <=> D-Glyceraldehyde 3-phosphate. 2-Deoxy-D-ribose 5-phosphate <=> D-Glyceraldehyde 3-phosphate + Acetaldehyde (R01066, EC 4.1.2.4). Catalysed by deoxyribose-phosphate aldolase: GSTEN00013892G001.
* Deoxyribose <=> 2-Deoxy-D-ribose 5-phosphate. 2-Deoxy-D-ribose 5-phosphate + ADP <=> Deoxyribose + ATP (R02750, EC 2.7.1.15). Catalysed by ribokinase: GSTEN00034745G001.

This pathway is Pentose phosphate pathway - Tetraodon nigroviridis (spotted green pufferfish).
KEGG pathway tng00030
Class: Metabolism > Carbohydrate metabolism

[Modules complete in this genome]
* Pentose phosphate pathway (Pentose phosphate cycle) (M00004)
* PRPP biosynthesis, ribose-5P => PRPP (M00005)
* Pentose phosphate pathway, oxidative phase, glucose-6P => ribulose-5P (M00006)
* Pentose phosphate pathway, non-oxidative phase, fructose-6P => ribose-5P (M00007)
